MapMan bin: Vesicle trafficking > ER export trafficking > vesicle tethering > TRAPP-I tethering complex > component TRAPPC2/TRS20
Species: Utricularia gibba
Database: MapMan bin assignment (PLAZA 5.0)
Identifier: 22.1.3.1.2
Parent bin: Vesicle trafficking > ER export trafficking > vesicle tethering > TRAPP-I tethering complex

Genes assigned to this bin (1):
- unitig_899.g14783
